MapMan bin: Cellular respiration > glycolysis > cytosolic glycolysis > glyceraldehyde 3-phosphate dehydrogenase activities > NAD-dependent glyceraldehyde 3-phosphate dehydrogenase
Species: Acer truncatum
Database: MapMan bin assignment (PLAZA 5.0)
Identifier: 2.1.1.4.1
Parent bin: Cellular respiration > glycolysis > cytosolic glycolysis > glyceraldehyde 3-phosphate dehydrogenase activities

Genes assigned to this bin (2):
- Atru.chr9.1021
- Atru.chr11.2236
